One subsystem of EMBL GEMs Mycobacterium chubuense NBB4, a genome-scale metabolic model of Mycobacterium chubuense NBB4: 14 reactions and 19 genes.
The model file names no subsystems; reactions are grouped by the subsystem or pathway that their identifiers have in BiGG, VMH, KEGG or MetaCyc, so a group may be only a fragment of its pathway.

1. Aspartate kinase, EC 2.7.2.4
   L-Aspartate + ATP <-> 4-Phospho-L-aspartate + ADP  (cytosol)
   Genes: WP_014817999.1

2. Aspartate-semialdehyde dehydrogenase, EC 1.2.1.11
   L-Aspartate 4-semialdehyde + NADP+ + Phosphate <-> 4-Phospho-L-aspartate + H+ + NADPH  (cytosol)
   Genes: WP_014817998.1

3. L-allo-threonine dehydrogenase, EC 1.1.1.381
   L-Allo-threonine + NADP+ <-> L-2-Amino-3-oxobutanoate + H+ + NADPH  (cytosol)
   Genes: WP_014813908.1 or WP_014817459.1

4. Homoserine dehydrogenase (NADPH), EC 1.1.1.3
   L-Homoserine + NADP+ <-> L-Aspartate 4-semialdehyde + H+ + NADPH  (cytosol)
   Genes: WP_041783232.1

5. Dihydrodipicolinate synthase
   L-Aspartate 4-semialdehyde + Pyruvate -> 2,3-Dihydrodipicolinate + H+ + 2 H2O  (cytosol)
   Genes: WP_014815008.1 or WP_014815348.1

6. Dihydrodipicolinate reductase (NADPH), EC 1.3.1.26
   2,3-Dihydrodipicolinate + H+ + NADPH -> NADP+ + 2,3,4,5-Tetrahydrodipicolinate  (cytosol)
   Genes: WP_014815338.1 or WP_014818028.1

7. Tetrahydrodipicolinate succinylase, EC 2.3.1.117
   H2O + Succinyl-CoA + 2,3,4,5-Tetrahydrodipicolinate -> CoA + N-Succinyl-2-L-amino-6-oxoheptanedioate  (cytosol)
   Genes: WP_014817121.1

8. Succinyldiaminopimelate transaminase, EC 2.6.1.17
   2-Oxoglutarate + N-Succinyl-LL-2,6-diaminoheptanedioate <-> L-Glutamate + N-Succinyl-2-L-amino-6-oxoheptanedioate  (cytosol)
   Genes: WP_014817613.1 or WP_081495162.1

9. Homoserine kinase, EC 2.7.1.39
   ATP + L-Homoserine -> ADP + H+ + O-Phospho-L-homoserine  (cytosol)
   Genes: WP_014816989.1

10. Threonine synthase, EC 4.2.3.1
   H2O + O-Phospho-L-homoserine -> Phosphate + L-Threonine  (cytosol)
   Genes: WP_014816990.1

11. Succinyl-diaminopimelate desuccinylase, EC 3.5.1.18
   H2O + N-Succinyl-LL-2,6-diaminoheptanedioate -> LL-2,6-Diaminoheptanedioate + Succinate  (cytosol)
   Genes: WP_014816763.1 or WP_014817117.1

12. Diaminopimelate epimerase, EC 5.1.1.7
   LL-2,6-Diaminoheptanedioate <-> Meso-2,6-Diaminoheptanedioate  (cytosol)
   Genes: WP_014815396.1

13. Diaminopimelate decarboxylase, EC 4.1.1.20
   Meso-2,6-Diaminoheptanedioate + H+ -> CO2 + L-Lysine  (cytosol)
   Genes: WP_014816992.1

14. Lysine decarboxylase, EC 4.1.1.18
   H+ + L-Lysine -> 1,5-Diaminopentane + CO2  (cytosol)
   Genes: WP_014813352.1

Genes: WP_014817998.1, WP_014817999.1, WP_014813908.1, WP_014817459.1, WP_014816992.1, WP_014815396.1, WP_014815338.1, WP_014818028.1, WP_014815008.1, WP_014815348.1, WP_041783232.1, WP_014816989.1, WP_014813352.1, WP_014816763.1, WP_014817117.1, WP_014817613.1, WP_081495162.1, WP_014817121.1, WP_014816990.1

Subsystem: Threonine and Lysine Metabolism